One subsystem of EMBL GEMs Dechloromonas agitata is5, a genome-scale metabolic model of Dechloromonas agitata is5: 6 reactions and 1 gene.
The model file names no subsystems; reactions are grouped by the subsystem or pathway that their identifiers have in BiGG, VMH, KEGG or MetaCyc, so a group may be only a fragment of its pathway.

1. 3 4 dihydroxyphenylacetate 2 3 dioxygenase, EC 1.13.11.15
   O2 + 3-4-Dihydroxyphenylacetate -> H+ + 2-Hydroxy-5-carboxymethylmuconate-Semialdehyde  (cytosol)

2. 4 carboxy 2 hydroxymuconate 6 semialdehyde dehydrogenase, EC 1.2.1.60
   H2O + NAD+ + 2-Hydroxy-5-carboxymethylmuconate-Semialdehyde -> 2 H+ + NADH + 5-Carboxymethyl-2-hydroxymuconate  (cytosol)

3. 5 carboxymethyl 2 hydroxymuconate delta isomerase, EC 5.3.3.10
   5-Carboxymethyl-2-hydroxymuconate -> 5-Carboxy-2-oxohept-3-enedioate  (cytosol)

4. 5 carboxy 2 oxohept 3 enedioate decarboxylation
   H+ + 5-Carboxy-2-oxohept-3-enedioate -> CO2 + 2-Hydroxyhepta-2-4-dienedioate  (cytosol)
   Genes: WP_027457751.1

5. 2hh24dd hydratase
   H2O + 2-Hydroxyhepta-2-4-dienedioate -> 4-Hydroxy-2-ketopimelate  (cytosol)

6. 4h2kpi Lyase, EC 4.1.2.52
   4-Hydroxy-2-ketopimelate -> Pyruvate + Succinic semialdehyde  (cytosol)

Subsystem: 4 hydroxyphenylacetate catabolism